Cellular respiration > tricarboxylic acid cycle > succinate dehydrogenase complex > components > component SDH5
Arabidopsis thaliana, MapMan bin assignment (MapMan store resource 532)

Identifier: 2.3.6.1.5
Parent bin: Cellular respiration > tricarboxylic acid cycle > succinate dehydrogenase complex > components

Genes assigned to this bin (1):
- SDH5 (succinate dehydrogenase 5)
